L-threonine biosynthesis in Qipengyuania aquimaris

Class: Amino-acid biosynthesis. Proteins placed by automatic annotation (unreviewed entries).

Sub-pathway: L-threonine from L-aspartate
Step 1 of 5: aspartate kinase (EC 2.7.2.4). Genes: GRI34_09270 (A0A6I4TKR0)
  L-aspartate + ATP = 4-phospho-L-aspartate + ADP [RHEA:23776]
Step 2 of 5: aspartate-semialdehyde dehydrogenase (EC 1.2.1.11). Genes: asd (GRI34_03540, A0A6I4TJR8)
  L-aspartate 4-semialdehyde + phosphate + NADP(+) = 4-phospho-L-aspartate + NADPH + H(+) [RHEA:24284]
Step 4 of 5: homoserine kinase (EC 2.7.1.39). Genes: thrB (GRI34_07635, A0A6I4TM74)
  L-homoserine + ATP = O-phospho-L-homoserine + ADP + H(+) [RHEA:13985]
Step 5 of 5: threonine synthase (EC 4.2.3.1). Genes: GRI34_02030 (A0A6I4TH39)
  O-phospho-L-homoserine + H2O = L-threonine + phosphate [RHEA:10840]

Not placed at a step:
Other members. Genes: GRI34_11465 (A0A6I4TM62)
